Zebrafish-GEM: Dietary fiber binding
Organism: Danio rerio
12 reactions.

1. Binding of Betaglucans with Glycocholate (MAR06867)
   glycocholate + Beta-Glucans => Beta Glucan-Glycocholate Complex  (extracellular)
   Evidence: PMID 19119839, 19337540, 17251929

2. Binding of Betaglucans with Taurocholate (MAR06868)
   taurocholate + Beta-Glucans => beta glucan-taurocholic acid complex  (extracellular)
   Evidence: PMID 19119839, 19337540, 17251929

3. Binding of Betaglucans with Taurodeoxycholate (MAR06869)
   taurodeoxycholate + Beta-Glucans => beta glucan-taurodeoxycholic acid complex  (extracellular)
   Evidence: PMID 19119839, 19337540, 17251929

4. Binding of Guar Gums with Deoxyxholic Acid (MAR06919)
   3alpha,12alpha-dihydroxy-5beta-cholanate + Gums => guar gum-deoxyxholic acid complex  (extracellular)
   Evidence: PMID 21611850, 7825524

5. Binding of Guar Gums with Glycocholate (MAR06920)
   glycocholate + Gums => Guar Gum-Glycocholate Complex  (extracellular)
   Evidence: PMID 21611850, 7825524

6. Binding of Guar Gums with Taurocholate (MAR06922)
   taurocholate + Gums => guar gum-taurocholic acid complex  (extracellular)
   Evidence: PMID 21611850, 7825524

7. Binding of Pectins with Deoxycholic Acid (MAR07159)
   3alpha,12alpha-dihydroxy-5beta-cholanate + H+ + Pectin => pectin-deoxycholic acid complex  (extracellular)
   Evidence: PMID 16925468, 12537466, 9808647

8. Binding of Pectins with Glycocholate (MAR07176)
   glycocholate + H+ + Pectin => Pectin-Glycocholate Complex  (extracellular)
   Evidence: PMID 16925468, 12537466, 9808647

9. Binding of Pectins with Taurocholate (MAR07177)
   H+ + taurocholate + Pectin => pectin-taurocholic acid complex  (extracellular)
   Evidence: PMID 16925468, 12537466, 9808647

10. Binding of Psyllium with Glycocholate (MAR07195)
   glycocholate + Psyllium => psillium-glycocholic acid complex  (extracellular)

11. Binding of Psyllium with Taurocholate (MAR07255)
   taurocholate + Psyllium => psyllium-taurocholic acid complex  (extracellular)

12. Binding of Psyllium with Taurodeoxycholate (MAR07439)
   taurodeoxycholate + Psyllium => psyllium-taurodeoxycholic acid complex  (extracellular)